Selenocysteinyl-tRNA(Sec) biosynthesis in Fontibacillus phaseoli

Class: Aminoacyl-tRNA biosynthesis. Proteins placed by automatic annotation (unreviewed entries).

Sub-pathway: L-seryl-tRNA(Sec) from L-serine and tRNA(Sec)
Step 1 of 1: serine--tRNA ligase (EC 6.1.1.11). Genes: serS (DFP94_11774, A0A369AZ75)
  tRNA(Ser) + L-serine + ATP = L-seryl-tRNA(Ser) + AMP + diphosphate + H(+) [RHEA:12292]
  tRNA(Sec) + L-serine + ATP = L-seryl-tRNA(Sec) + AMP + diphosphate + H(+) [RHEA:42580]
